eciYali_batch (ecModels, model): Glycerophospholipid metabolism
Organism: Yarrowia lipolytica CLIB122
82 reactions and 30 genes.

1. choline/ethanolaminephosphotransferase (y000275), EC 2.7.8.1
   CDP-ethanolamine + diglyceride → H+ + CMP + phosphatidylethanolamine  (endoplasmic reticulum membrane)
   Genes: YALI0C10989g
   Note: Reaction included due to bidirectional BLAST with S. cerevisiae gene, collapsed lipid metabolism

2. phosphatidylethanolamine methyltransferase (No1) (y000859No1)
   S-adenosyl-L-methionine [endoplasmic reticulum membrane] + phosphatidylethanolamine [endoplasmic reticulum membrane] + 9.7012e-06 prot_Q6C6U9 [cytoplasm] → H+ [endoplasmic reticulum membrane] + S-adenosyl-L-homocysteine [endoplasmic reticulum membrane] + phosphatidyl-N-methylethanolamine [endoplasmic reticulum membrane]
   Genes: YALI0E06061g

3. phospholipid methyltransferase (No1) (y000901No1)
   S-adenosyl-L-methionine [endoplasmic reticulum membrane] + phosphatidyl-N-methylethanolamine [endoplasmic reticulum membrane] + 3.9683e-05 prot_Q6C649 [cytoplasm] → H+ [endoplasmic reticulum membrane] + S-adenosyl-L-homocysteine [endoplasmic reticulum membrane] + phosphatidyl-N,N-dimethylethanolamine [endoplasmic reticulum membrane]
   Genes: YALI0E12441g

4. phospholipid methyltransferase (No1) (y000900No1)
   S-adenosyl-L-methionine [endoplasmic reticulum membrane] + phosphatidyl-N,N-dimethylethanolamine [endoplasmic reticulum membrane] + 3.9683e-05 prot_Q6C649 [cytoplasm] → H+ [endoplasmic reticulum membrane] + S-adenosyl-L-homocysteine [endoplasmic reticulum membrane] + phosphatidylcholine [endoplasmic reticulum membrane]
   Genes: YALI0E12441g

5. PC phospholipase B (No1) (y103022No1)
   H2O [endoplasmic reticulum membrane] + phosphatidylcholine [endoplasmic reticulum membrane] + 1.4065e-07 prot_Q6CF18 [cytoplasm] → H+ [endoplasmic reticulum membrane] + 1-acylglycerophosphocholine [endoplasmic reticulum membrane] + fatty acid [endoplasmic reticulum membrane]
   Genes: YALI0B11044g

6. LPC phospholipase B (No1) (y103030No1)
   H2O [endoplasmic reticulum membrane] + 1-acylglycerophosphocholine [endoplasmic reticulum membrane] + 1.4065e-07 prot_Q6CF18 [cytoplasm] → H+ [endoplasmic reticulum membrane] + sn-glycero-3-phosphocholine [endoplasmic reticulum membrane] + fatty acid [endoplasmic reticulum membrane]
   Genes: YALI0B11044g

7. cholinephosphotransferase (y000277), EC 2.7.8.2
   CDP-choline + diglyceride → H+ + CMP + phosphatidylcholine  (endoplasmic reticulum membrane)
   Genes: YALI0C10989g
   Note: Reaction included due to bidirectional BLAST with S. cerevisiae gene, collapsed lipid metabolism

8. ethanolamine kinase (No1) (y000368No1)
   ATP + ethanolamine + 5.1071e-06 prot_Q6C5L9 → ADP + H+ + O-phosphoethanolamine  (cytoplasm)
   Genes: YALI0E16907g

9. phosphoethanolamine cytidyltransferase (No1) (y000885No1)
   CTP + H+ + O-phosphoethanolamine + 0.00024155 prot_Q6CCV0 → CDP-ethanolamine + diphosphate  (cytoplasm)
   Genes: YALI0C06303g

10. glycerol-3-phosphate dehydrogenase (NAD) (No1) (y000491No1)
   dihydroxyacetone phosphate + H+ + NADH + 7.1225e-07 prot_Q9UVF4 → glycerol 3-phosphate + NAD  (cytoplasm)
   Genes: YALI0B02948g

11. glycerol-3-phosphate/dihydroxyacetone phosphate acyltransferase (No1) (y000493No1)
   dihydroxyacetone phosphate [endoplasmic reticulum membrane] + acyl-CoA [endoplasmic reticulum membrane] + 0.0030259 prot_Q6CDI7 [cytoplasm] → CoA [endoplasmic reticulum membrane] + acylglycerone phosphate [endoplasmic reticulum membrane]
   Genes: YALI0C00209g

12. glycerol-3-phosphate/dihydroxyacetone phosphate acyltransferase (No1) (y000494No1)
   dihydroxyacetone phosphate [lipid particle] + acyl-CoA [lipid particle] + 0.0030259 prot_Q6CDI7 [cytoplasm] → CoA [lipid particle] + acylglycerone phosphate [lipid particle]
   Genes: YALI0C00209g

13. acyldihydroxyacetonephosphate reductase (y200009)
   H+ + NADPH + acylglycerone phosphate → NADP(+) + 1-acyl-sn-glycerol 3-phosphate  (lipid particle)
   Note: Reaction curated by previous model reconstruction (iNL895, iYL619_PCP, etc.)

14. acyldihydroxyacetonephosphate reductase (reversible) (y200009_REV)
   NADP(+) + 1-acyl-sn-glycerol 3-phosphate → H+ + NADPH + acylglycerone phosphate  (lipid particle)
   Note: Reaction curated by previous model reconstruction (iNL895, iYL619_PCP, etc.)

15. glycerol-3-phosphate/dihydroxyacetone phosphate acyltransferase (No1) (y000495No1)
   glycerol 3-phosphate [endoplasmic reticulum membrane] + acyl-CoA [endoplasmic reticulum membrane] + 0.0030259 prot_Q6CDI7 [cytoplasm] → CoA [endoplasmic reticulum membrane] + 1-acyl-sn-glycerol 3-phosphate [endoplasmic reticulum membrane]
   Genes: YALI0C00209g

16. glycerophosphodiester phosphodiesterase (glycerophosphocholine) (No1) (y000497No1)
   H2O + sn-glycero-3-phosphocholine + 8.4175e-05 prot_Q6C3R1 → choline + glycerol 3-phosphate + H+  (cytoplasm)
   Genes: YALI0E32791g

17. choline kinase (No1) (y000273No1)
   ATP + choline + 0.00010893 prot_Q6C5L9 → ADP + choline phosphate + H+  (cytoplasm)
   Genes: YALI0E16907g

18. choline phosphate cytididyltransferase (No1) (y000274No1)
   choline phosphate + CTP + H+ + 8.3417e-06 prot_Q6C8N4 → CDP-choline + diphosphate  (cytoplasm)
   Genes: YALI0D18271g

19. phosphatidylserine decarboxylase (No1) (y000877No1)
   H+ [mitochondrial membrane] + phosphatidyl-L-serine [mitochondrial membrane] + 0.0052083 prot_Q6C893 [cytoplasm] → CO2 [mitochondrial membrane] + phosphatidylethanolamine [mitochondrial membrane]
   Genes: YALI0D21604g

20. phosphatidylserine decarboxylase (No1) (y000878No1)
   H+ [Golgi membrane] + phosphatidyl-L-serine [Golgi membrane] + 0.0052083 prot_Q6CAE7 [cytoplasm] → CO2 [Golgi membrane] + phosphatidylethanolamine [Golgi membrane]
   Genes: YALI0D03480g

21. phosphatidylserine decarboxylase (No1) (y000879No1)
   H+ [vacuolar membrane] + phosphatidyl-L-serine [vacuolar membrane] + 0.0052083 prot_Q6CAE7 [cytoplasm] → CO2 [vacuolar membrane] + phosphatidylethanolamine [vacuolar membrane]
   Genes: YALI0D03480g

22. phospholipase D (No1) (y000899No1)
   H2O [cell envelope] + phosphatidylcholine [cell envelope] + 0.00029869 prot_Q6C5D8 [cytoplasm] → choline [cell envelope] + H+ [cell envelope] + phosphatidate [cell envelope]
   Genes: YALI0E18898g

23. PC phospholipase B (arm) (arm_y103034)
   H2O + phosphatidylcholine → pmet_y103034  (cell envelope)
   Genes: YALI0E16060g or YALI0D08206g or YALI0B01771g or YALI0E22462g

24. PC phospholipase B (No1) (y103034No1)
   pmet_y103034 [cell envelope] + 1.4065e-07 prot_Q6C5Q6 [cytoplasm] → H+ [cell envelope] + 1-acylglycerophosphocholine [cell envelope] + fatty acid [cell envelope]
   Genes: YALI0E16060g

25. LPC phospholipase B (arm) (arm_y103042)
   H2O + 1-acylglycerophosphocholine → pmet_y103042  (cell envelope)
   Genes: YALI0E16060g or YALI0D08206g or YALI0B01771g or YALI0E22462g

26. LPC phospholipase B (No1) (y103042No1)
   1.4065e-07 prot_Q6C5Q6 [cytoplasm] + pmet_y103042 [cell envelope] → H+ [cell envelope] + sn-glycero-3-phosphocholine [cell envelope] + fatty acid [cell envelope]
   Genes: YALI0E16060g

27. LPC phospholipase B (No2) (y103042No2)
   1.4065e-07 prot_Q6C9U9 [cytoplasm] + pmet_y103042 [cell envelope] → H+ [cell envelope] + sn-glycero-3-phosphocholine [cell envelope] + fatty acid [cell envelope]
   Genes: YALI0D08206g

28. LPC phospholipase B (No3) (y103042No3)
   1.4065e-07 prot_B5FVA8 [cytoplasm] + pmet_y103042 [cell envelope] → H+ [cell envelope] + sn-glycero-3-phosphocholine [cell envelope] + fatty acid [cell envelope]
   Genes: YALI0B01771g

29. LPC phospholipase B (No4) (y103042No4)
   1.4065e-07 prot_Q6C4Z3 [cytoplasm] + pmet_y103042 [cell envelope] → H+ [cell envelope] + sn-glycero-3-phosphocholine [cell envelope] + fatty acid [cell envelope]
   Genes: YALI0E22462g

30. PC phospholipase B (No2) (y103034No2)
   pmet_y103034 [cell envelope] + 1.4065e-07 prot_Q6C9U9 [cytoplasm] → H+ [cell envelope] + 1-acylglycerophosphocholine [cell envelope] + fatty acid [cell envelope]
   Genes: YALI0D08206g

31. PC phospholipase B (No3) (y103034No3)
   pmet_y103034 [cell envelope] + 1.4065e-07 prot_B5FVA8 [cytoplasm] → H+ [cell envelope] + 1-acylglycerophosphocholine [cell envelope] + fatty acid [cell envelope]
   Genes: YALI0B01771g

32. PC phospholipase B (No4) (y103034No4)
   pmet_y103034 [cell envelope] + 1.4065e-07 prot_Q6C4Z3 [cytoplasm] → H+ [cell envelope] + 1-acylglycerophosphocholine [cell envelope] + fatty acid [cell envelope]
   Genes: YALI0E22462g

33. PE phospholipase B (arm) (arm_y103046)
   H2O + phosphatidylethanolamine → pmet_y103046  (cell envelope)
   Genes: YALI0E16060g or YALI0D08206g or YALI0B01771g or YALI0E22462g

34. PE phospholipase B (No1) (y103046No1)
   1.4065e-07 prot_Q6C5Q6 [cytoplasm] + pmet_y103046 [cell envelope] → H+ [cell envelope] + fatty acid [cell envelope] + 1-acylglycerophosphoethanolamine [cell envelope]
   Genes: YALI0E16060g

35. LPE phospholipase B (arm) (arm_y103054)
   H2O + 1-acylglycerophosphoethanolamine → pmet_y103054  (cell envelope)
   Genes: YALI0E16060g or YALI0D08206g or YALI0B01771g or YALI0E22462g

36. LPE phospholipase B (No1) (y103054No1)
   1.4065e-07 prot_Q6C5Q6 [cytoplasm] + pmet_y103054 [cell envelope] → H+ [cell envelope] + sn-glycero-3-phosphoethanolamine [cell envelope] + fatty acid [cell envelope]
   Genes: YALI0E16060g

37. LPE phospholipase B (No2) (y103054No2)
   1.4065e-07 prot_Q6C9U9 [cytoplasm] + pmet_y103054 [cell envelope] → H+ [cell envelope] + sn-glycero-3-phosphoethanolamine [cell envelope] + fatty acid [cell envelope]
   Genes: YALI0D08206g

38. LPE phospholipase B (No3) (y103054No3)
   1.4065e-07 prot_B5FVA8 [cytoplasm] + pmet_y103054 [cell envelope] → H+ [cell envelope] + sn-glycero-3-phosphoethanolamine [cell envelope] + fatty acid [cell envelope]
   Genes: YALI0B01771g

39. LPE phospholipase B (No4) (y103054No4)
   1.4065e-07 prot_Q6C4Z3 [cytoplasm] + pmet_y103054 [cell envelope] → H+ [cell envelope] + sn-glycero-3-phosphoethanolamine [cell envelope] + fatty acid [cell envelope]
   Genes: YALI0E22462g

40. PE phospholipase B (No2) (y103046No2)
   1.4065e-07 prot_Q6C9U9 [cytoplasm] + pmet_y103046 [cell envelope] → H+ [cell envelope] + fatty acid [cell envelope] + 1-acylglycerophosphoethanolamine [cell envelope]
   Genes: YALI0D08206g

41. PE phospholipase B (No3) (y103046No3)
   1.4065e-07 prot_B5FVA8 [cytoplasm] + pmet_y103046 [cell envelope] → H+ [cell envelope] + fatty acid [cell envelope] + 1-acylglycerophosphoethanolamine [cell envelope]
   Genes: YALI0B01771g

42. PE phospholipase B (No4) (y103046No4)
   1.4065e-07 prot_Q6C4Z3 [cytoplasm] + pmet_y103046 [cell envelope] → H+ [cell envelope] + fatty acid [cell envelope] + 1-acylglycerophosphoethanolamine [cell envelope]
   Genes: YALI0E22462g

43. PS phospholipase B (arm) (arm_y103058)
   H2O + phosphatidyl-L-serine → pmet_y103058  (cell envelope)
   Genes: YALI0E16060g or YALI0D08206g or YALI0B01771g or YALI0E22462g

44. PS phospholipase B (No1) (y103058No1)
   1.4065e-07 prot_Q6C5Q6 [cytoplasm] + pmet_y103058 [cell envelope] → H+ [cell envelope] + fatty acid [cell envelope] + 1-acylglycerophosphoserine [cell envelope]
   Genes: YALI0E16060g

45. LPS phospholipase B (arm) (arm_y103066)
   H2O + 1-acylglycerophosphoserine → pmet_y103066  (cell envelope)
   Genes: YALI0E16060g or YALI0D08206g or YALI0B01771g or YALI0E22462g

46. LPS phospholipase B (No1) (y103066No1)
   1.4065e-07 prot_Q6C5Q6 [cytoplasm] + pmet_y103066 [cell envelope] → H+ [cell envelope] + sn-glycero-3-phosphoserine [cell envelope] + fatty acid [cell envelope]
   Genes: YALI0E16060g

47. LPS phospholipase B (No2) (y103066No2)
   1.4065e-07 prot_Q6C9U9 [cytoplasm] + pmet_y103066 [cell envelope] → H+ [cell envelope] + sn-glycero-3-phosphoserine [cell envelope] + fatty acid [cell envelope]
   Genes: YALI0D08206g

48. LPS phospholipase B (No3) (y103066No3)
   1.4065e-07 prot_B5FVA8 [cytoplasm] + pmet_y103066 [cell envelope] → H+ [cell envelope] + sn-glycero-3-phosphoserine [cell envelope] + fatty acid [cell envelope]
   Genes: YALI0B01771g

49. LPS phospholipase B (No4) (y103066No4)
   1.4065e-07 prot_Q6C4Z3 [cytoplasm] + pmet_y103066 [cell envelope] → H+ [cell envelope] + sn-glycero-3-phosphoserine [cell envelope] + fatty acid [cell envelope]
   Genes: YALI0E22462g

50. PS phospholipase B (No2) (y103058No2)
   1.4065e-07 prot_Q6C9U9 [cytoplasm] + pmet_y103058 [cell envelope] → H+ [cell envelope] + fatty acid [cell envelope] + 1-acylglycerophosphoserine [cell envelope]
   Genes: YALI0D08206g

51. PS phospholipase B (No3) (y103058No3)
   1.4065e-07 prot_B5FVA8 [cytoplasm] + pmet_y103058 [cell envelope] → H+ [cell envelope] + fatty acid [cell envelope] + 1-acylglycerophosphoserine [cell envelope]
   Genes: YALI0B01771g

52. PS phospholipase B (No4) (y103058No4)
   1.4065e-07 prot_Q6C4Z3 [cytoplasm] + pmet_y103058 [cell envelope] → H+ [cell envelope] + fatty acid [cell envelope] + 1-acylglycerophosphoserine [cell envelope]
   Genes: YALI0E22462g

53. PI phospholipase B (arm) (arm_y103070)
   H2O + 1-phosphatidyl-1D-myo-inositol → pmet_y103070  (cell envelope)
   Genes: YALI0E16060g or YALI0D08206g or YALI0B01771g or YALI0E22462g

54. PI phospholipase B (No1) (y103070No1)
   1.4065e-07 prot_Q6C5Q6 [cytoplasm] + pmet_y103070 [cell envelope] → H+ [cell envelope] + fatty acid [cell envelope] + 1-acylglycerophosphoinositol [cell envelope]
   Genes: YALI0E16060g

55. LPI phospholipase B (arm) (arm_y103078)
   H2O + 1-acylglycerophosphoinositol → pmet_y103078  (cell envelope)
   Genes: YALI0E16060g or YALI0D08206g or YALI0B01771g or YALI0E22462g

56. LPI phospholipase B (No1) (y103078No1)
   1.4065e-07 prot_Q6C5Q6 [cytoplasm] + pmet_y103078 [cell envelope] → H+ [cell envelope] + 1-(sn-glycero-3-phospho)-1D-myo-inositol [cell envelope] + fatty acid [cell envelope]
   Genes: YALI0E16060g

57. LPI phospholipase B (No2) (y103078No2)
   1.4065e-07 prot_Q6C9U9 [cytoplasm] + pmet_y103078 [cell envelope] → H+ [cell envelope] + 1-(sn-glycero-3-phospho)-1D-myo-inositol [cell envelope] + fatty acid [cell envelope]
   Genes: YALI0D08206g

58. LPI phospholipase B (No3) (y103078No3)
   1.4065e-07 prot_B5FVA8 [cytoplasm] + pmet_y103078 [cell envelope] → H+ [cell envelope] + 1-(sn-glycero-3-phospho)-1D-myo-inositol [cell envelope] + fatty acid [cell envelope]
   Genes: YALI0B01771g

59. LPI phospholipase B (No4) (y103078No4)
   1.4065e-07 prot_Q6C4Z3 [cytoplasm] + pmet_y103078 [cell envelope] → H+ [cell envelope] + 1-(sn-glycero-3-phospho)-1D-myo-inositol [cell envelope] + fatty acid [cell envelope]
   Genes: YALI0E22462g

60. PI phospholipase B (No2) (y103070No2)
   1.4065e-07 prot_Q6C9U9 [cytoplasm] + pmet_y103070 [cell envelope] → H+ [cell envelope] + fatty acid [cell envelope] + 1-acylglycerophosphoinositol [cell envelope]
   Genes: YALI0D08206g

61. PI phospholipase B (No3) (y103070No3)
   1.4065e-07 prot_B5FVA8 [cytoplasm] + pmet_y103070 [cell envelope] → H+ [cell envelope] + fatty acid [cell envelope] + 1-acylglycerophosphoinositol [cell envelope]
   Genes: YALI0B01771g

62. PI phospholipase B (No4) (y103070No4)
   1.4065e-07 prot_Q6C4Z3 [cytoplasm] + pmet_y103070 [cell envelope] → H+ [cell envelope] + fatty acid [cell envelope] + 1-acylglycerophosphoinositol [cell envelope]
   Genes: YALI0E22462g

63. DGPP phosphatase (No1) (y103224No1)
   H2O [vacuolar membrane] + 1,2-diacylglycerol 3-diphosphate [vacuolar membrane] + 7.8468e-07 prot_Q6CEM4 [cytoplasm] → phosphate [vacuolar membrane] + H+ [vacuolar membrane] + phosphatidate [vacuolar membrane]
   Genes: YALI0B14531g

64. lysoPA phosphatase, vacuolar membrane (No1) (y103244No1)
   H2O [vacuolar membrane] + 1-acyl-sn-glycerol 3-phosphate [vacuolar membrane] + 7.8468e-07 prot_Q6CEM4 [cytoplasm] → phosphate [vacuolar membrane] + 1-monoglyceride [vacuolar membrane]
   Genes: YALI0B14531g

65. PC phospholipase A2, lipid particle (No1) (y103316No1)
   H2O [lipid particle] + phosphatidylcholine [lipid particle] + 1.7751e-08 prot_Q6C282 [cytoplasm] → H+ [lipid particle] + fatty acid [lipid particle] + 1-acylglycerophosphocholine [lipid particle]
   Genes: YALI0F10010g

66. PE phospholipase A2, lipid particle (No1) (y103324No1)
   H2O [lipid particle] + phosphatidylethanolamine [lipid particle] + 1.7751e-08 prot_Q6C282 [cytoplasm] → H+ [lipid particle] + fatty acid [lipid particle] + 1-acylglycerophosphoethanolamine [lipid particle]
   Genes: YALI0F10010g

67. cardiolipin synthase (No1) (y000251No1)
   CDP-diacylglycerol [mitochondrial membrane] + phosphatidylglycerol [mitochondrial membrane] + 0.13537 prot_Q6C0K8 [cytoplasm] → H+ [mitochondrial membrane] + CMP [mitochondrial membrane] + cardiolipin [mitochondrial membrane]
   Genes: YALI0F23837g

68. CL phospholipase (No1) (y102584No1)
   H2O [mitochondrial membrane] + cardiolipin [mitochondrial membrane] + 1.7751e-08 prot_Q6C8Q4 [cytoplasm] → H+ [mitochondrial membrane] + monolysocardiolipin [mitochondrial membrane] + fatty acid [mitochondrial membrane]
   Genes: YALI0D17842g

69. MLCL:PC acyltransferase (No1) (y102620No1)
   phosphatidylcholine [mitochondrial membrane] + monolysocardiolipin [mitochondrial membrane] + 2.0129e-05 prot_Q6CBZ7 [cytoplasm] → cardiolipin [mitochondrial membrane] + 1-acylglycerophosphocholine [mitochondrial membrane]
   Genes: YALI0C14036g

70. MLCL:PC acyltransferase (reversible) (No1) (y102620_REVNo1)
   cardiolipin [mitochondrial membrane] + 1-acylglycerophosphocholine [mitochondrial membrane] + 2.0129e-05 prot_Q6CBZ7 [cytoplasm] → phosphatidylcholine [mitochondrial membrane] + monolysocardiolipin [mitochondrial membrane]
   Genes: YALI0C14036g

71. CDP-diacylglycerol synthase (No1) (y000257No1)
   H+ [endoplasmic reticulum membrane] + CTP [endoplasmic reticulum membrane] + phosphatidate [endoplasmic reticulum membrane] + 3.1141e-05 prot_Q6C5X0 [cytoplasm] → diphosphate [endoplasmic reticulum membrane] + CDP-diacylglycerol [endoplasmic reticulum membrane]
   Genes: YALI0E14443g

72. phosphatidylinositol synthase (No1) (y000875No1)
   myo-inositol [endoplasmic reticulum membrane] + CDP-diacylglycerol [endoplasmic reticulum membrane] + 0.00061275 prot_Q6C104 [cytoplasm] → H+ [endoplasmic reticulum membrane] + CMP [endoplasmic reticulum membrane] + 1-phosphatidyl-1D-myo-inositol [endoplasmic reticulum membrane]
   Genes: YALI0F20328g

73. PS synthase (No1) (y000880No1)
   L-serine [endoplasmic reticulum membrane] + CDP-diacylglycerol [endoplasmic reticulum membrane] + 8.547e-07 prot_Q6C9T5 [cytoplasm] → H+ [endoplasmic reticulum membrane] + CMP [endoplasmic reticulum membrane] + phosphatidyl-L-serine [endoplasmic reticulum membrane]
   Genes: YALI0D08514g

74. CDP-diacylglycerol synthase (reversible) (No1) (y000257_REVNo1)
   diphosphate [endoplasmic reticulum membrane] + CDP-diacylglycerol [endoplasmic reticulum membrane] + 3.1141e-05 prot_Q6C5X0 [cytoplasm] → H+ [endoplasmic reticulum membrane] + CTP [endoplasmic reticulum membrane] + phosphatidate [endoplasmic reticulum membrane]
   Genes: YALI0E14443g

75. DAG kinase (No1) (y102512No1)
   CTP [endoplasmic reticulum membrane] + diglyceride [endoplasmic reticulum membrane] + 1.3889e-05 prot_Q6C158 [cytoplasm] → H+ [endoplasmic reticulum membrane] + CDP [endoplasmic reticulum membrane] + phosphatidate [endoplasmic reticulum membrane]
   Genes: YALI0F19052g

76. CDP-diacylglycerol synthase (No1) (y000258No1)
   CTP [mitochondrial membrane] + H+ [mitochondrial membrane] + phosphatidate [mitochondrial membrane] + 3.1141e-05 prot_Q6C5X0 [cytoplasm] → diphosphate [mitochondrial membrane] + CDP-diacylglycerol [mitochondrial membrane]
   Genes: YALI0E14443g

77. phosphatidylglycerolphosphate synthase (No1) (y000860No1)
   glycerol 3-phosphate [mitochondrial membrane] + CDP-diacylglycerol [mitochondrial membrane] + 0.00011871 prot_Q6C5Y3 [cytoplasm] → H+ [mitochondrial membrane] + CMP [mitochondrial membrane] + 3-(3-sn-phosphatidyl)-sn-glycerol 1-phosphate [mitochondrial membrane]
   Genes: YALI0E14102g

78. PGP phosphatase (No1) (y102542No1)
   H2O [mitochondrial membrane] + 3-(3-sn-phosphatidyl)-sn-glycerol 1-phosphate [mitochondrial membrane] + 1.1574e-05 prot_Q6CH12 [cytoplasm] → phosphate [mitochondrial membrane] + phosphatidylglycerol [mitochondrial membrane]
   Genes: YALI0A14157g

79. PG phospholipase C (No1) (y103098No1)
   H2O [mitochondrial membrane] + phosphatidylglycerol [mitochondrial membrane] + 1.3228e-05 prot_Q6C2F9 [cytoplasm] → H+ [mitochondrial membrane] + glycerol 3-phosphate [mitochondrial membrane] + diglyceride [mitochondrial membrane]
   Genes: YALI0F08217g

80. CDP-diacylglycerol synthase (reversible) (No1) (y000258_REVNo1)
   diphosphate [mitochondrial membrane] + CDP-diacylglycerol [mitochondrial membrane] + 3.1141e-05 prot_Q6C5X0 [cytoplasm] → CTP [mitochondrial membrane] + H+ [mitochondrial membrane] + phosphatidate [mitochondrial membrane]
   Genes: YALI0E14443g

81. glycerol-3-phosphate dehydrogenase (fad) (No1) (y000490No1)
   FAD [mitochondrion] + glycerol 3-phosphate [mitochondrion] + 8.3417e-06 prot_Q6CEQ0 [cytoplasm] → dihydroxyacetone phosphate [mitochondrion] + FADH2 [mitochondrion]
   Genes: YALI0B13970g

82. glycerol-3-phosphate dehydrogenase (NAD) (No1) (y000492No1)
   dihydroxyacetone phosphate [mitochondrion] + H+ [mitochondrion] + NADH [mitochondrion] + 7.1225e-07 prot_Q9UVF4 [cytoplasm] → glycerol 3-phosphate [mitochondrion] + NAD [mitochondrion]
   Genes: YALI0B02948g